Protein homeostasis > protein quality control > ER Quality Control (ERQC) machinery > BiP chaperone system > nucleotide exchange factor (Grp170)
Cucumis sativus L., MapMan bin assignment (PLAZA 5.0)

Identifier: 19.1.1.2.5
Parent bin: Protein homeostasis > protein quality control > ER Quality Control (ERQC) machinery > BiP chaperone system

Genes assigned to this bin (1):
- CsaV3_4G032260
